Pathway: Bacterial invasion of epithelial cells - Microcebus murinus (gray mouse lemur)
KEGG pathway mmur05100
Organism: Microcebus murinus (gray mouse lemur) (Eukaryotes > Animals > Mammals > Primates)
Projected from a reference pathway through KEGG orthologs, so not all of it need apply to this organism.
Class: Human Diseases > Infectious disease: bacterial

Many pathogenic bacteria can invade phagocytic and non-phagocytic cells and colonize them intracellularly, then become disseminated to other cells. Invasive bacteria induce their own uptake by non-phagocytic host cells (e.g. epithelial cells) using two mechanisms referred to as zipper model and trigger model. Listeria, Staphylococcus, Streptococcus, and Yersinia are examples of bacteria that enter using the zipper model. These bacteria express proteins on their surfaces that interact with cellular receptors, initiating signalling cascades that result in close apposition of the cellular membrane around the entering bacteria. Shigella and Salmonella are the examples of bacteria entering cells using the trigger model. These bacteria use type III secretion systems to inject protein effectors that interact with the actin cytoskeleton.

[Interactions and regulation (reference wiring, genes placed by orthology)]
CDH1 activates CTNNB1.
CTNNB1 is linked to CTNNA2 group (CTNNA2, CTNNA1, CTNNA3, 105859125 [CTNNA]) and ARHGAP10 (relation type not given).
ARHGAP10 activates ACTB/ACTG1.
CBL ubiquitinates MET.
MET phosphorylates GAB1.
GAB1 activates PIK3R2 group (PIK3R2, PIK3R3, PIK3R1, PIK3CA, PIK3CB, PIK3CD) and CRK/CRKL.
PIK3R2 group activates CDC42.
CDC42 activates WASL.
WASL activates ACTR2 group (ACTR2, ACTR3, ACTR3B, ARPC5, ARPC5L, ARPC4, ARPC3, ARPC1B, ARPC1A, ARPC2).
ACTR2 group activates ACTB/ACTG1.
CRK/CRKL activates DOCK1.
DOCK1 activates RAC1.
RAC1 activates WASF1/WASF2.
WASF1/WASF2 activates ACTR2 group.
SRC activates CTTN/HCLS1 and PTK2.
CTTN/HCLS1 activates DNM3/DNM1/DNM2.
PTK2 activates BCAR1.
BCAR1 phosphorylates PXN.
PXN activates ACTB/ACTG1.
FN1 activates ITGA5/ITGB1.
ITGA5/ITGB1 activates ILK.
ILK phosphorylates PXN.
ARHGEF26 activates RHOG/105855287 [RHOG].
RHOG/105855287 [RHOG] activates ELMO1/ELMO2/ELMO3.
ELMO1/ELMO2/ELMO3 activates DOCK1.
RHOA/105881031 [RHOA] activates ACTB/ACTG1.
VCL activates ACTB/ACTG1.

[Genes]
PIK3R2 (105855026): phosphatidylinositol 3-kinase regulatory subunit beta [K02649]
PTK2 (105855154): focal adhesion kinase 1 [K05725; EC 2.7.10.2]
ARPC5 (105855226): actin-related protein 2/3 complex subunit 5 [K05754]
105855287: Ras homolog gene family, member G [K07863]
PIK3CA (105855821): phosphatidylinositol 4,5-bisphosphate 3-kinase catalytic subunit alpha isoform isoform X1 [K00922; EC 2.7.1.153]
SEPTIN6 (105857106): septin-6 isoform X1 [K16939]
ACTR3 (105857249): actin-related protein 3 [K18584]
ARPC2 (105857684): actin-related protein 2/3 complex subunit 2 [K05758]
ITGB1 (105857729): integrin beta-1 [K05719]
CRK (105857910): adapter molecule crk isoform X1 [K04438]
SEPTIN3 (105858598): neuronal-specific septin-3 isoform X1 [K16938]
CDH1 (105858954): LOW QUALITY PROTEIN: cadherin-1 [K05689]
ELMO3 (105859040): engulfment and cell motility protein 3 isoform X1 [K19241]
CTNNA2 (105859122): catenin alpha-2 isoform X2 [K05691]
105859125: catenin alpha-2 [K05691]
ELMO2 (105859277): engulfment and cell motility protein 2 isoform X1 [K18985]
SEPT12 (105859579): septin-12 [K16938]
SEPTIN12 (105859668): septin-12 isoform X1 [K16938]
SEPTIN11 (105859757): septin-11 isoform X1 [K16939]
CD2AP (105860262): CD2-associated protein isoform X1 [K13738]
RHOG (105860344): rho-related GTP-binding protein RhoG [K07863]
SHC2 (105860825): SHC-transforming protein 2 isoform X1 [K17447]
CTNNA1 (105862517): catenin alpha-1 isoform X1 [K05691]
PIK3CB (105862660): phosphatidylinositol 4,5-bisphosphate 3-kinase catalytic subunit beta isoform isoform X1 [K00922; EC 2.7.1.153]
WASF2 (105863499): wiskott-Aldrich syndrome protein family member 2 [K05748]
WASF1 (105864950): wiskott-Aldrich syndrome protein family member 1 isoform X1 [K05753]
SRC (105866030): proto-oncogene tyrosine-protein kinase Src isoform X1 [K05704; EC 2.7.10.2]
SEPTIN2 (105866382): septin-2 [K16942]
SEPTIN9 (105866715): septin-9 isoform X1 [K16938]
PXN (105866870): paxillin isoform X7 [K05760]
CTTN (105867508): src substrate cortactin isoform X1 [K06106]
RAC1 (105868254): ras-related C3 botulinum toxin substrate 1 isoform X1 [K04392]
ACTB (105868294): actin, cytoplasmic 1 [K05692]
ARPC1B (105868321): actin-related protein 2/3 complex subunit 1B [K05757]
ARPC1A (105868322): actin-related protein 2/3 complex subunit 1A [K05757]
VCL (105868785): vinculin isoform X1 [K05700]
ARPC4 (105869040): actin-related protein 2/3 complex subunit 4 [K05755]
CAV3 (105869098): caveolin-3 [K12959]
CAV2 (105869365): caveolin-2 [K12958]
CAV1 (105869367): caveolin-1 isoform X1 [K06278]
MET (105869368): hepatocyte growth factor receptor isoform X1 [K05099; EC 2.7.10.1]
WASL (105869918): neural Wiskott-Aldrich syndrome protein [K23612]
SEPTIN8 (105869957): septin-8 [K16939]
CTNNA3 (105870237): catenin alpha-3 isoform X1 [K05691]
SHC4 (105870730): SHC-transforming protein 4 isoform X1 [K17449]
SEPTIN1 (105871084): septin-1 isoform X1 [K13737]
ITGA5 (105871251): integrin alpha-5 [K06484]
ACTR2 (105871538): actin-related protein 2 isoform X2 [K17260]
DNM3 (105871673): dynamin-3 isoform X1 [K01528; EC 3.6.5.5]
SHC1 (105873192): SHC-transforming protein 1 isoform X1 [K06279]
CDC42 (105873610): cell division control protein 42 homolog isoform X1 [K04393]
CLTA (105874288): clathrin light chain A isoform X1 [K04644]
CLTC (105874345): clathrin heavy chain 1 isoform X1 [K04646]
CTNNB1 (105874413): catenin beta-1 [K02105]
RHOA (105874961): transforming protein RhoA [K04513]
ARPC5L (105875184): actin-related protein 2/3 complex subunit 5-like protein [K05754]
DNM1 (105875245): dynamin-1 isoform X1 [K01528; EC 3.6.5.5]
BCAR1 (105875451): breast cancer anti-estrogen resistance protein 1 isoform X1 [K05726]
CBL (105876096): E3 ubiquitin-protein ligase CBL [K04707; EC 2.3.2.27]
SHC3 (105876163): SHC-transforming protein 3 isoform X1 [K17448]
ARHGEF26 (105876666): rho guanine nucleotide exchange factor 26 [K13744]
PIK3R3 (105877483): phosphatidylinositol 3-kinase regulatory subunit gamma isoform X1 [K02649]
CRKL (105877776): crk-like protein [K04438]
ELMO1 (105878244): engulfment and cell motility protein 1 isoform X1 [K12366]
HCLS1 (105879900): hematopoietic lineage cell-specific protein [K06106]
DOCK1 (105880385): dedicator of cytokinesis protein 1 isoform X1 [K13708]
CLTB (105880464): clathrin light chain B isoform X1 [K04645]
ARPC3 (105880920): actin-related protein 2/3 complex subunit 3 [K05756]
105881031: transforming protein RhoA-like isoform X1 [K04513]
PIK3R1 (105881219): phosphatidylinositol 3-kinase regulatory subunit alpha isoform X1 [K02649]
ARHGAP10 (105881835): rho GTPase-activating protein 10 isoform X1 [K13736]
GAB1 (105881860): GRB2-associated-binding protein 1 isoform X1 [K09593]
FN1 (105882608): fibronectin isoform X1 [K05717]
MAD2L2 (105882722): mitotic spindle assembly checkpoint protein MAD2B [K13728]
ACTR3B (105883205): actin-related protein 3B isoform X1 [K18584]
ILK (105883444): integrin-linked protein kinase isoform X1 [K06272; EC 2.7.11.1]
ACTG1 (105884969): actin, cytoplasmic 2 [K05692]
DNM2 (105885577): dynamin-2 isoform X1 [K23484; EC 3.6.5.5]
PIK3CD (105886063): phosphatidylinositol 4,5-bisphosphate 3-kinase catalytic subunit delta isoform isoform X1 [K00922; EC 2.7.1.153]

[Related pathways]
Cell cycle; Endocytosis; Focal adhesion; ECM-receptor interaction; Regulation of actin cytoskeleton
